A KEGG organism pathway
Organism: Vreelandella venusta MA-ZP17-13 (Prokaryotes > Bacteria > other Gammaproteobacteria > Vreelandella)
The steps and any description are KEGG's general ones. This genome's genes are matched to them by orthology.

[Interactions and regulation (reference wiring, genes placed by orthology)]
  EI420_05130 [qseC]/EI420_13800 [qseC]/EI420_20155 [qseC] activates EI420_05135 [qseB]/EI420_13805 [qseB]/EI420_20150 [qseB] and EI420_07355 [kdpE] by phosphorylation.
  EI420_05135 [qseB]/EI420_13805 [qseB]/EI420_20150 [qseB] induces expression of EI420_00545 [flhD] and flhC.
  EI420_03835 [luxS]/EI420_15790 [luxS] is linked to R-THMF (relation type not given).

[Genes]
  EI420_03835: S-ribosylhomocysteine lyase [K07173; EC 4.4.1.21]
  EI420_15790: S-ribosylhomocysteine lyase [K07173; EC 4.4.1.21]
  EI420_12325: RNA chaperone Hfq [K03666]
  EI420_11530: anthranilate synthase component I family protein [K01657; EC 4.1.3.27]
  EI420_06425: aminodeoxychorismate/anthranilate synthase component II [K01658; EC 4.1.3.27]
  EI420_11535: aminodeoxychorismate/anthranilate synthase component II [K01658; EC 4.1.3.27]
  EI420_02640: 3-deoxy-7-phosphoheptulonate synthase [K01626; EC 2.5.1.54]
  EI420_11640: 3-deoxy-7-phosphoheptulonate synthase [K01626; EC 2.5.1.54]
  EI420_17675: PhzF family phenazine biosynthesis protein [K06998; EC 5.3.3.17]
  EI420_05130: sensor histidine kinase [K07645; EC 2.7.13.3]
  EI420_13800: GHKL domain-containing protein [K07645; EC 2.7.13.3]
  EI420_20155: two-component sensor histidine kinase [K07645; EC 2.7.13.3]
  EI420_05135: DNA-binding response regulator [K07666]
  EI420_13805: DNA-binding response regulator [K07666]
  EI420_20150: DNA-binding response regulator [K07666]
  EI420_00545: flagellar transcriptional regulator FlhD [K02403]
  flhC (EI420_00550): flagellar transcriptional regulator FlhC [K02402]
  EI420_07355: response regulator transcription factor [K07667]
  EI420_02015: extracellular solute-binding protein [K02055]
  EI420_02720: ABC transporter substrate-binding protein [K02055]
  EI420_02025: ABC transporter permease [K02053]
  EI420_02020: ABC transporter permease [K02054]
  EI420_02010: ABC transporter ATP-binding protein [K02052]
  EI420_00780: amino acid ABC transporter substrate-binding protein [K01999]
  EI420_06875: ABC transporter substrate-binding protein [K01999]
  EI420_08290: transcriptional regulator [K01999]
  EI420_11460: ABC transporter substrate-binding protein [K01999]
  EI420_00790: branched-chain amino acid ABC transporter permease [K01997]
  EI420_11455: branched-chain amino acid ABC transporter permease [K01997]
  EI420_00785: branched-chain amino acid ABC transporter permease [K01998]
  EI420_11450: branched-chain amino acid ABC transporter permease [K01998]
  EI420_11470: ABC transporter ATP-binding protein [K01995]
  EI420_00795: ABC transporter ATP-binding protein [K01996]
  EI420_11465: ABC transporter ATP-binding protein [K01996]
  EI420_06685: long-chain fatty acid--CoA ligase [K01897; EC 6.2.1.3]
  EI420_09650: transcriptional repressor [K09823]
  EI420_07645: class I SAM-dependent methyltransferase [K20331; EC 2.1.1.349]
  ribA (EI420_04805): GTP cyclohydrolase II RibA [K01497; EC 3.5.4.25]
  ribA (EI420_19400): GTP cyclohydrolase II [K01497; EC 3.5.4.25]
  ribD (EI420_13765): bifunctional diaminohydroxyphosphoribosylaminopyrimidine deaminase/5-amino-6-(5-phosphoribosylamino)uracil reductase RibD [K11752; EC 3.5.4.26, 1.1.1.193]
  EI420_04875: efflux transporter outer membrane subunit [K18139]
  EI420_02785: ABC transporter substrate-binding protein [K02035]
  EI420_03285: ABC transporter substrate-binding protein [K02035]
  EI420_05690: ABC transporter substrate-binding protein [K02035]
  EI420_07960: ABC transporter substrate-binding protein [K02035]
  EI420_02780: ABC transporter permease subunit [K02033, K02034]
  EI420_03280: ABC transporter permease [K02033]
  EI420_05685: ABC transporter permease [K02033]
  EI420_07955: ABC transporter permease [K02033]
  EI420_03275: ABC transporter permease [K02034]
  EI420_05680: ABC transporter permease [K02034]
  EI420_07950: ABC transporter permease [K02034]
  EI420_02795: ABC transporter ATP-binding protein [K02031]
  EI420_03270: ABC transporter ATP-binding protein [K02031, K02032]
  EI420_05675: ABC transporter ATP-binding protein [K02031]
  EI420_07945: ABC transporter ATP-binding protein [K02031]
  EI420_07940: ATP-binding cassette domain-containing protein [K02032]
  yidC (EI420_20365): membrane protein insertase YidC [K03217]
  secE (EI420_00845): preprotein translocase subunit SecE [K03073]
  secG (EI420_01635): preprotein translocase subunit SecG [K03075]
  secY (EI420_01010): preprotein translocase subunit SecY [K03076]
  yajC (EI420_03095): preprotein translocase subunit YajC [K03210]
  secA (EI420_11910): preprotein translocase subunit SecA [K03070; EC 7.4.2.8]
  ftsY (EI420_02405): signal recognition particle-docking protein FtsY [K03110]
  secB (EI420_00155): protein-export chaperone SecB [K03071]
  EI420_02245: signal recognition particle protein [K03106; EC 3.6.5.4]

[Compounds on the reference map, across all species]
Oxygen; Orthophosphate; Sulfate; Succinate semialdehyde; 4-Aminobutanoate; L-Noradrenaline; L-Adrenaline; L-Fucose; N-Butyryl-L-homoserine lactone; N-(3-Oxooctanoyl)homoserine lactone; N-Heptanoylhomoserine lactone; N-(3-Hydroxy-7-cis-tetradecenoyl)homoserine lactone; 2-Heptyl-3-hydroxy-quinolone; AI-2; 3',5'-Cyclic diGMP; CAI-1; N-Acyl-L-homoserine lactone; cis-11-Methyl-2-dodecenoic acid; 2-Heptyl-4(1H)-quinolone; N-(4-Coumaroyl)-L-homoserine lactone; (4S)-4-Hydroxy-5-phosphooxypentane-2,3-dione; N-(3-Hydroxybutanoyl)-L-homoserine lactone; N-Hexanoyl-L-homoserine lactone; N-(3-Oxohexanoyl)-L-homoserine lactone; N-Octanoyl-L-homoserine lactone; N-3-Hydroxyoctanoyl-L-homoserine lactone; N-3-Oxo-dodecanoyl-L-homoserine lactone; cis-2-Dodecenoic acid; AIP-1; CSP; CSP; Blp; SHP2; SHP3; cCF10; iCF10; cAD1; iAD1; ComX pheromone; PhrA pentapeptide; PhrC pentapeptide; PhrE pentapeptide; PhrF pentapeptide; PhrG pentapeptide; PhrH pentapeptide; PhrK pentapeptide; NprX peptide; PapR peptide; AIP-2; AIP-3; AIP-4; AgrD peptide; AgrD1 peptide; GBAP; R-THMF

The pathway described above: Quorum sensing - Vreelandella venusta MA-ZP17-13
KEGG pathway hvn02024
Class: Cellular Processes > Cellular community - prokaryotes

Quorum sensing (QS) is a regulatory system that allows bacteria to share information about cell density and adjust gene expression accordingly. All QS bacteria produce and release chemical signal molecules called autoinducers (AIs) that increase in concentration as a function of cell density. The most commonly studied AIs belong to one of the following three categories: acylated homoserine lactones, also referred to as AI-1, used by Gram-negative bacteria; peptide signals, used by Gram-positive bacteria; and AI-2, used by both Gram-negative and Gram-positive bacteria. QS can be divided into at least 4 steps: production of AIs by the bacterial cell; release of AIs, either actively or passively, into the surrounding environment; recognition of AIs by specific receptors; and leading to changes in gene regulation once they exceed a threshold concentration. The processes controlled by QS include virulence, competence, conjugation, antibiotic production, motility, sporulation, and biofilm formation.

[Related pathways]
  Phenazine biosynthesis; Flagellar assembly
